Aliivibrio_sp__A11_bc57__testmultiplegenomes_RAST_fbamodel_SEED_model (TheMEMOLab/SalmonMicrobialGenomeAtlas_SMGA): Thiamine metabolism
Organism: Aliivibrio sp.
10 reactions and 9 genes.
The model file names no subsystems; reactions are grouped by the subsystem or pathway that their identifiers have in BiGG, VMH, KEGG or MetaCyc, so a group may be only a fragment of its pathway.

- H2O + Thiamin => H+ + Toxopyrimidine + 4-Methyl-5--2-hydroxyethyl-thiazole in the cytosol_0. Thiamin hydrolase (EC 3.5.99.2), encoded by Aliivibrio_sp._A11_bc57__testmultiplegenomes.RAST.CDS.3364.
- ATP + Toxopyrimidine => ADP + H+ + 4-Amino-5-phosphomethyl-2-methylpyrimidine in the cytosol_0. ATP:4-amino-5-hydroxymethyl-2-methylpyrimidine 5-phosphotransferase (EC 2.7.1.49), encoded by Aliivibrio_sp._A11_bc57__testmultiplegenomes.RAST.CDS.3360.
- ATP + H+ + 4-Amino-5-phosphomethyl-2-methylpyrimidine => ADP + 4-Amino-2-methyl-5-diphosphomethylpyrimidine in the cytosol_0. ATP:4-amino-2-methyl-5-phosphomethylpyrimidine phosphotransferase (EC 2.7.4.7), encoded by Aliivibrio_sp._A11_bc57__testmultiplegenomes.RAST.CDS.3360.
- 4-Methyl-5--2-phosphoethyl-thiazole + 4-Amino-2-methyl-5-diphosphomethylpyrimidine => PPi + Thiamine phosphate in the cytosol_0. 2 methyl 4 amino 5 hydroxymethylpyrimidine diphosphate 4 methyl 5 2 phosphoethyl thiazole 2 methyl 4 aminopyridine 5 methenyltransferase (EC 2.5.1.3), encoded by Aliivibrio_sp._A11_bc57__testmultiplegenomes.RAST.CDS.3366 or Aliivibrio_sp._A11_bc57__testmultiplegenomes.RAST.CDS.2226.
- ATP + H+ + Thiamine phosphate => ADP + TPP in the cytosol_0. ATP:thiamin-phosphate phosphotransferase (EC 2.7.4.16), encoded by Aliivibrio_sp._A11_bc57__testmultiplegenomes.RAST.CDS.1538.
- 2 H+ + 4-Amino-2-methyl-5-diphosphomethylpyrimidine + 2-(2-Carboxy-4-methylthiazol-5-yl)ethyl phosphate => CO2 + PPi + Thiamine phosphate in the cytosol_0. thiamine phosphate diphosphorylase (EC 2.5.1.3), encoded by Aliivibrio_sp._A11_bc57__testmultiplegenomes.RAST.CDS.3366 or Aliivibrio_sp._A11_bc57__testmultiplegenomes.RAST.CDS.2226.
- S-Adenosyl-L-methionine + AIR <=> Formate + L-Methionine + H+ + CO + 4-Amino-5-phosphomethyl-2-methylpyrimidine + 5'-Deoxyadenosine in the cytosol_0. thiC gene name (EC 4.1.99.17), encoded by Aliivibrio_sp._A11_bc57__testmultiplegenomes.RAST.CDS.2227.
- ATP + 4-Methyl-5--2-hydroxyethyl-thiazole => ADP + H+ + 4-Methyl-5--2-phosphoethyl-thiazole in the cytosol_0. ATP:4-methyl-5-(2-hydroxyethyl)-thiazole 2-phosphotransferase (EC 2.7.1.50), encoded by Aliivibrio_sp._A11_bc57__testmultiplegenomes.RAST.CDS.3365.
- Pyruvate + H+ + Glyceraldehyde3-phosphate => CO2 + 1-deoxy-D-xylulose5-phosphate in the cytosol_0. 1-Deoxy-D-xylulose-5-phosphate pyruvate-lyase (carboxylating) (EC 2.2.1.7), encoded by Aliivibrio_sp._A11_bc57__testmultiplegenomes.RAST.CDS.1532.
- ATP + Thiamin => ADP + H+ + Thiamine phosphate in the cytosol_0. ATP:thiamine phosphotransferase (EC 2.7.1.89), encoded by Aliivibrio_sp._A11_bc57__testmultiplegenomes.RAST.CDS.1064.